UMP biosynthesis via salvage pathway in Neisseria zalophi

Class: Pyrimidine metabolism. Proteins placed by automatic annotation (unreviewed entries).

Sub-pathway: UMP from uracil
Step 1 of 1: uracil phosphoribosyltransferase (EC 2.4.2.9). Genes: upp (D0T92_08705, A0A5J6PV57)
  UMP + diphosphate = 5-phospho-alpha-D-ribose 1-diphosphate + uracil [RHEA:13017]
